Chorismate biosynthesis in Croceitalea dokdonensis DOKDO 023

Class: Metabolic intermediate biosynthesis. Proteins placed by automatic annotation (unreviewed entries).

Sub-pathway: chorismate from D-erythrose 4-phosphate and phosphoenolpyruvate
Step 3 of 7: 3-dehydroquinate dehydratase (EC 4.2.1.10). Genes: aroQ (I595_3466, A0A0P7AMZ0)
  3-dehydroquinate = 3-dehydroshikimate + H2O [RHEA:21096]
Step 5 of 7: shikimate kinase (EC 2.7.1.71). Genes: aroK (I595_2055, A0A0P7AYQ7)
  shikimate + ATP = 3-phosphoshikimate + ADP + H(+) [RHEA:13121]
Step 6 of 7: 3-phosphoshikimate 1-carboxyvinyltransferase (EC 2.5.1.19). Genes: aroA (I595_806, A0A0P7AKM1)
  3-phosphoshikimate + phosphoenolpyruvate = 5-O-(1-carboxyvinyl)-3-phosphoshikimate + phosphate [RHEA:21256]
Step 7 of 7: chorismate synthase (EC 4.2.3.5). Genes: aroC (I595_265, A0A0P7A956)
  5-O-(1-carboxyvinyl)-3-phosphoshikimate = chorismate + phosphate [RHEA:21020]
